Pathway: Streptomycin biosynthesis - Oceanobacillus kimchii
KEGG pathway okm00521
Organism: Oceanobacillus kimchii (Prokaryotes > Bacteria > Bacilli > Oceanobacillus)
Genes are placed on KEGG's reference pathway by orthology. The organism may not use every step.
Only part of this genome's gene assignments is listed here.
Class: Metabolism > Biosynthesis of other secondary metabolites

Streptomycin is an aminocyclitol-aminoglycoside antibiotic produced by Streptomyces griseus. Streptomycin consists of aminocyclitol (streptidine), 6-deoxyhexose (streptose), and N-methyl-L-glucosamine moieties, which are formed by independent biosynthetic pathways. All of the moieties are derived from D-glucose. The streptidine moiety is synthesized via myo-inositol, which is then oxidized at C-1 and transaminated to give scyllo-inosamine. After phosphorylation, the compound is transamidinated by arginine. The same procedure is repeated at the C-3 position. The streptose moiety is made from D-glucose via a dTDP-glucose pathway. The exact biosynthetic route for the N-methyl-L-glucosamine moiety is unknown, though the biosynthetic gene cluster have been proposed.

## Reactions
dTDP-glucose => dTDP-4-oxo-6-deoxy-D-glucose. dTDP-glucose <=> dTDP-4-oxo-6-deoxy-D-glucose + H2O (R06513, EC 4.2.1.46). Catalysed by dTDP-glucose 4,6-dehydratase: rfbB (ACN6MR_12480).
